Pathway: Exopolysaccharide biosynthesis - Lactococcus protaetiae
KEGG pathway lack00543
Organism: Lactococcus protaetiae (Prokaryotes > Bacteria > Bacilli > Lactococcus)
The steps and any description are KEGG's general ones. This genome's genes are matched to them by orthology.
Class: Metabolism > Glycan biosynthesis and metabolism

Extracellular polysaccharides or exopolysaccharides (EPS) are diverse macromolecules synthesized by microorganisms and secreted into the surrounding environment. Major parts of biofilms for bacterial communities are formed by exopolysaccharides, such as colonic acid, alginate, Psl polysaccharide, poly-N-acetyl-glucosamine and vibrio polysaccharide. Other examples of EPSs include amylovoran and stewartan in plant-pathogenic bacteria, as well as industrially used xanthan.

Genes:
FLP15_11955: undecaprenyl/decaprenyl-phosphate alpha-N-acetylglucosaminyl 1-phosphate transferase [K02851; EC 2.7.8.33, 2.7.8.35]
FLP15_00870: glycosyltransferase [K11936; EC 2.4.1.-]
FLP15_09610: glycosyltransferase [K11936; EC 2.4.1.-]
cysE (FLP15_12370): serine O-acetyltransferase [K00640; EC 2.3.1.30]
